Peptidoglycan biosynthesis in unclassified Prevotella (metagenomic species pangenome msp_0320)
Subsystem of Gut microbiome atlas model msp_0320, a genome-scale metabolic model of unclassified Prevotella (metagenomic species pangenome msp_0320). It holds 9 reactions.
The model file names no subsystems; reactions are grouped by the subsystem or pathway that their identifiers have in BiGG, VMH, KEGG or MetaCyc, so a group may be only a fragment of its pathway.

1. UDP-N-acetylmuramoyl-L-alanyl-D-glutamyl-L-lysine:alanyl-D-alanine (rxn03140), EC 6.3.2.10
   ATP + Ala-Ala + UDP-N-acetylmuramoyl-L-alanyl-D-glutamyl-L-lysine -> ADP + Phosphate + H+ + UDP-N-acetylmuramoyl-L-alanyl-D-glutamyl-L-lysyl-D-alanyl-D-alanine  (cytosol)

2. UDP-N-acetylmuramoyl-L-alanyl-D-glutamyl-L-lysine:alanyl-D-alanine (rxn03141), EC 6.3.2.10
   ATP + Ala-Ala + UDP-N-acetylmuramoyl-L-alanyl-gamma-D-glutamyl-L-lysine -> ADP + Phosphate + H+ + UDPMurAc(oyl-L-Ala-D-gamma-Glu-L-Lys-D-Ala-D-Ala)  (cytosol)

3. UDPMurAc(oyl-L-Ala-D-gamma-Glu-L-Lys-D-Ala-D-Ala):undecaprenyl- (rxn03903), EC 2.7.8.13
   Undecaprenylphosphate + UDPMurAc(oyl-L-Ala-D-gamma-Glu-L-Lys-D-Ala-D-Ala) <-> UMP + MurAc(oyl-L-Ala-D-gamma-Glu-L-Lys-D-Ala-D-Ala)-diphospho- undecaprenol  (cytosol)

4. UDPMurAc(oyl-L-Ala-D-gamma-Glu-L-Lys-D-Ala-D-Ala):undecaprenyl- (rxn03904), EC 2.7.8.13
   Undecaprenylphosphate + UDP-N-acetylmuramoyl-L-alanyl-D-glutamyl-6-carboxy-L-lysyl-D-alanyl- D-alanine <-> UMP + Undecaprenyl-diphospho-N-acetylmuramoyl-L-alanyl-D-glutamyl-meso-2-6-diaminopimeloyl-D-alanyl-D-alanine  (cytosol)

5. UDP-N-acetylglucosamine-N-acetylmuramyl-(pentapeptide)pyrophosphoryl-undecaprenol N-acetylglucosamine transferase (rxn03408), EC 2.4.1.227
   UDP-N-acetylglucosamine + Undecaprenyl-diphospho-N-acetylmuramoyl-L-alanyl-D-glutamyl-meso-2-6-diaminopimeloyl-D-alanyl-D-alanine <-> UDP + Undecaprenyl-diphospho-N-acetylmuramoyl--N-acetylglucosamine-L-ala-D-glu-meso-2-6-diaminopimeloyl-D-ala-D-ala  (cytosol)

6. UDP-N-acetylglucosamine-N-acetylmuramyl-(pentapeptide)pyrophosphoryl-undecaprenol N-acetylglucosamine transferase (rxn03933), EC 2.4.1.227
   UDP-N-acetylglucosamine + MurAc(oyl-L-Ala-D-gamma-Glu-L-Lys-D-Ala-D-Ala)-diphospho- undecaprenol <-> UDP + Undecaprenyl-diphospho-N-acetylmuramoyl-(N-acetylglucosamine)-L-alanyl-gamma-D-glutamyl-L-lysyl-D-alanyl-D-alanine  (cytosol)

7. Undecaprenyl-diphospho-N-acetylmuramoyl-(N-acetylglucosamine)- (rxn03407), EC 6.3.1.2
   ATP + NH3 + Undecaprenyl-diphospho-N-acetylmuramoyl-(N-acetylglucosamine)-L-alanyl-gamma-D-glutamyl-L-lysyl-D-alanyl-D-alanine -> ADP + Phosphate + H+ + Undecaprenyl-diphospho-N-acetylmuramoyl-(N-acetylglucosamine)-L-alanyl-D-isoglutaminyl-L-lysyl-D-alanyl-D-alanine  (cytosol)

8. ATP:undecaprenol phosphotransferase (rxn03900), EC 2.7.1.66
   ATP + Undecaprenol -> ADP + Undecaprenylphosphate  (cytosol)

9. Undecaprenyl-diphosphate phosphohydrolase (rxn03901), EC 3.6.1.27
   H2O + Bactoprenyl diphosphate -> Phosphate + H+ + Undecaprenylphosphate  (cytosol)